GBF1
Organism: Homo sapiens

Predicted complexes listed under this subunit:
OXA1L, GBF1 [hu.MAP2]
COX20, GBF1 [hu.MAP3]
CIP2A, GBF1, SAAL1, C3orf18 [hu.MAP3]